Hexose metabolism in Marinomonas spartinae

Class: Carbohydrate metabolism. Proteins placed by automatic annotation (unreviewed entries).

Member: aldose 1-epimerase (EC 5.1.3.3). Genes: galM (MSP8886_03360, A0A1A8TNG5)
  alpha-D-glucose = beta-D-glucose [RHEA:10264]
